Organism: Staphylococcus aureus subsp. aureus NCTC 8325. Proteins placed by automatic annotation (unreviewed entries).

Member: ribonucleoside-diphosphate reductase (EC 1.17.4.1). Genes: SAOUHSC_00743 (Q2G077), SAOUHSC_00742 (Q2G078)
  a 2'-deoxyribonucleoside 5'-diphosphate + [thioredoxin]-disulfide + H2O = a ribonucleoside 5'-diphosphate + [thioredoxin]-dithiol [RHEA:23252]

Pathway: DNA replication (genetic information processing) in Staphylococcus aureus subsp. aureus NCTC 8325.
